Protein homeostasis > ubiquitin-proteasome system > ubiquitin-fold protein conjugation > ubiquitin conjugation (ubiquitylation)
Oryza brachyantha, MapMan bin assignment (PLAZA 5.0)

Identifier: 19.2.2.1
Parent bin: Protein homeostasis > ubiquitin-proteasome system > ubiquitin-fold protein conjugation
Child terms with annotated genes: Protein homeostasis > ubiquitin-proteasome system > ubiquitin-fold protein conjugation > ubiquitin conjugation (ubiquitylation) > ubiquitin-fold protein (UBQ) (4); Protein homeostasis > ubiquitin-proteasome system > ubiquitin-fold protein conjugation > ubiquitin conjugation (ubiquitylation) > ubiquitin-activating E1 protein (UBA) (3); Protein homeostasis > ubiquitin-proteasome system > ubiquitin-fold protein conjugation > ubiquitin conjugation (ubiquitylation) > ubiquitin-conjugating E2 protein (UBC) (11); Protein homeostasis > ubiquitin-proteasome system > ubiquitin-fold protein conjugation > ubiquitin conjugation (ubiquitylation) > ubiquitin-ligase E3 activities (198); Protein homeostasis > ubiquitin-proteasome system > ubiquitin-fold protein conjugation > ubiquitin conjugation (ubiquitylation) > polyubiquitination (13); Protein homeostasis > ubiquitin-proteasome system > ubiquitin-fold protein conjugation > ubiquitin conjugation (ubiquitylation) > ubiquitin receptor regulatory protein (DA1) (4)

Protein homeostasis > ubiquitin-proteasome system > ubiquitin-fold protein conjugation > ubiquitin conjugation (ubiquitylation) > ubiquitin-fold protein (UBQ) (4):
OB02G14040, OB06G32660, OB04G33010, LOC102720147

Protein homeostasis > ubiquitin-proteasome system > ubiquitin-fold protein conjugation > ubiquitin conjugation (ubiquitylation) > ubiquitin-activating E1 protein (UBA) (3):
OB12G10440, LOC102716353, LOC102701007

Protein homeostasis > ubiquitin-proteasome system > ubiquitin-fold protein conjugation > ubiquitin conjugation (ubiquitylation) > ubiquitin-conjugating E2 protein (UBC) (11):
- LOC102700508 (ubiquitin-conjugating enzyme E2 32)
- LOC102702794 (ubiquitin-conjugating enzyme E2 36)
- LOC102703249 (ubiquitin-conjugating enzyme E2 4)
- LOC102704426 (ubiquitin-conjugating enzyme E2 34-like)
- LOC102705800 (ubiquitin-conjugating enzyme E2 2-like)
- LOC102711929 (ubiquitin-conjugating enzyme E2 27)
- LOC102713080 (ubiquitin-conjugating enzyme E2 2-like)
- LOC102713505 (ubiquitin-conjugating enzyme 15)
- LOC102716512 (ubiquitin-conjugating enzyme E2 2)
- LOC102722022 (ubiquitin-conjugating enzyme E2 22)
- OB03G36890

Protein homeostasis > ubiquitin-proteasome system > ubiquitin-fold protein conjugation > ubiquitin conjugation (ubiquitylation) > ubiquitin-ligase E3 activities (198):
LOC102711709, OB0071G10090, LOC102712488, OB11G24540, OB07G20500, OB05G10410, LOC102711268, LOC102718638, LOC102707178, LOC102707188, LOC102702931, LOC102701000, OB08G23920, OB12G23180, LOC102711074, LOC102708872, OB02G32840, OB10G14020, LOC102709842, OB02G40190, LOC102721087, LOC102699380, OB02G38410, LOC102702322, LOC102711516,
LOC102722578, LOC102713894, LOC102709697, OB02G35760, LOC102719824, OB09G17980, LOC102703213, OB09G26040, OB02G35800, LOC102712681, LOC102719894, LOC107303706, OB03G35800, LOC102699659, OB06G30840, OB05G27390, LOC102699338, LOC102712865, LOC102712074, OB09G19970, LOC102706834, OB05G10720, OB06G33560, LOC102701076, OB01G52940,
OB08G29650, OB04G30390, LOC102703847, OB0098G10020, OB09G24730, LOC102715234, OB04G37280, LOC102704395, LOC102708249, LOC102722534, OB02G39220, LOC102717407, OB05G13840, OB10G24560, LOC102702790, OB09G22880, LOC102705310, LOC102704502, OB05G11670, LOC102720053, LOC102720795, LOC102709835, OB07G21310, LOC102701632, OB06G22780,
OB12G17660, OB02G15610, OB05G12730, LOC102707584, LOC102713654, LOC102712693, LOC102704107, LOC102705365, LOC102701785, LOC102712869, LOC102722081, LOC102711060, LOC102706534, LOC102715232, LOC102705427, LOC102703999, LOC102710434, LOC102711423, OB09G17090, OB06G10110, OB06G19830, LOC102713450, LOC102712788, OB04G24180, OB02G28850,
OB01G41060, LOC102719898, LOC102707979, LOC102704607, OB05G27060, LOC102717404, OB04G24310, OB04G34340, LOC102720615, OB06G25190, OB05G35730, LOC102716869, LOC102714571, OB07G20230, OB01G17200, LOC102710103, OB09G26540, LOC102716272, OB02G24970, LOC102716520, LOC102716741, OB08G29500, OB04G30560, OB07G30440, OB06G11510,
LOC102723062, LOC102711955, LOC102721158, OB03G15780, LOC102716267, OB01G20910, OB05G14160, LOC102711775, LOC102706754, LOC102715829, OB08G24170, OB03G22380, LOC102701929, LOC102716758, LOC102714543, LOC102715070, LOC102706131, LOC102699354, LOC102720117, OB02G35050, OB01G48930, LOC102708163, LOC102718183, LOC102702973, LOC102720208,
LOC102722902, OB06G11690, LOC102700135, LOC102719289, LOC102717606, OB09G26030, LOC102714576, OB10G22450, OB12G11180, LOC102700456, OB02G28840, OB02G42250, OB01G25580, OB09G24210, OB02G38660, LOC102707930, LOC102713886, LOC102718276, OB06G18000, OB01G54700, LOC102707703, LOC102714224, OB05G23440, OB05G17380, LOC102722883,
LOC102719386, OB01G44350, LOC102715733, OB03G34510, OB07G19620, OB02G19240, OB09G21010, OB12G12970, OB02G45350, LOC102716494, LOC102715154, OB10G21870, LOC102714556, LOC102707420, LOC102714901, OB02G28370, LOC102717412, OB08G11160, OB01G17210, LOC102714627, LOC102721095, LOC102722717, LOC102708924

Protein homeostasis > ubiquitin-proteasome system > ubiquitin-fold protein conjugation > ubiquitin conjugation (ubiquitylation) > polyubiquitination (13):
LOC102701772, LOC102701785, LOC102703059, LOC102705365, LOC102705692, LOC102713253, LOC102716741, LOC102717854, LOC102718183, OB01G45490, OB04G37130, OB09G26540, OB12G17660

Protein homeostasis > ubiquitin-proteasome system > ubiquitin-fold protein conjugation > ubiquitin conjugation (ubiquitylation) > ubiquitin receptor regulatory protein (DA1) (4):
LOC102705417, LOC102709349, LOC102713970, LOC102722127
